Glycerol degradation via glycerol kinase pathway in Pseudomonas pohangensis

Class: Polyol metabolism. Proteins placed by automatic annotation (unreviewed entries).

Sub-pathway: sn-glycerol 3-phosphate from glycerol
Step 1 of 1: glycerol kinase (EC 2.7.1.30). Genes: glpK (SAMN05216296_2075, A0A1H2G6C6)
  glycerol + ATP = sn-glycerol 3-phosphate + ADP + H(+) [RHEA:21644]
